(R)-pantothenate biosynthesis in Pararhodobacter marinus

Class: Cofactor biosynthesis. Proteins placed by automatic annotation (unreviewed entries).

Sub-pathway: (R)-pantoate from 3-methyl-2-oxobutanoate
Step 1 of 2: 3-methyl-2-oxobutanoate hydroxymethyltransferase (EC 2.1.2.11). Genes: panB (C4N9_17465, A0A2U2C6F7)
  (6R)-5,10-methylene-5,6,7,8-tetrahydrofolate + 3-methyl-2-oxobutanoate + H2O = 2-dehydropantoate + (6S)-5,6,7,8-tetrahydrofolate [RHEA:11824]
Step 2 of 2: 2-dehydropantoate 2-reductase (EC 1.1.1.169). Genes: C4N9_20305 (A0A2U2C4I7), C4N9_07080 (A0A2U2CC82), C4N9_07765 (A0A2U2CCR0), C4N9_00060 (A0A2U2CJ90)
  (R)-pantoate + NADP(+) = 2-dehydropantoate + NADPH + H(+) [RHEA:16233]

Sub-pathway: (R)-pantothenate from (R)-pantoate and beta-alanine
Step 1 of 1: pantoate--beta-alanine ligase (AMP-forming) (EC 6.3.2.1). Genes: panC (C4N9_17470, A0A2U2C6F4)
  (R)-pantoate + beta-alanine + ATP = (R)-pantothenate + AMP + diphosphate + H(+) [RHEA:10912]
